# Redox homeostasis > thiol-based redox regulation > thioredoxin activities > O-type thioredoxin

Organism: Sorghum bicolor
Source: MapMan bin assignment (PLAZA 5.0)

Genes assigned to this bin (1):
- LOC8083172 (thioredoxin O, mitochondrial)

Identifier: 10.4.3.3
Parent bin: Redox homeostasis > thiol-based redox regulation > thioredoxin activities
